Organism: Vreelandella nigrificans. Proteins placed by automatic annotation (unreviewed entries).

Sub-pathway: L-cysteine from L-serine
Step 1 of 2: serine O-acetyltransferase (EC 2.3.1.30). Genes: cysE (CPA45_04095, A0A2A4HQ47)
  L-serine + acetyl-CoA = O-acetyl-L-serine + CoA [RHEA:24560]
Step 2 of 2: cysteine synthase (EC 2.5.1.47). Genes: CPA45_00875 (A0A2A4HSV0)
  O-acetyl-L-serine + hydrogen sulfide = L-cysteine + acetate [RHEA:14829]

Pathway: L-cysteine biosynthesis (amino-acid biosynthesis) in Vreelandella nigrificans.
